Pyrimidine biosynthesis in Neoehrlichia mikurensis

Genome GCF_024299005.1 (Alphaproteobacteria); 9 of 10 orthologous groups present.

- PyrB, Asparta (COG0540; Hte carbamoyltransferase, catalytic subunit): LUA81_RS04650 (WP_218194029.1, 298 aa)
- AllB, Dihydroorotase (COG0044; EC 3.5.2.3): LUA81_RS00630 (WP_218193878.1, 449 aa)
  (S)-dihydroorotate + H2O = N-carbamoyl-L-aspartate + H(+)
- PyrD, Dihydroorotate dehydrogenase (COG0167; EC 1.3.5.2): LUA81_RS03025 (WP_218194269.1, 347 aa)
  (S)-dihydroorotate + a quinone = orotate + a quinol
- PyrE, Orotate phosphoribosyltransferase (COG0461; EC 2.4.2.10): LUA81_RS01640 (WP_218193709.1, 195 aa)
  orotidine 5'-phosphate + diphosphate = orotate + 5-phospho-alpha-D-ribose 1-diphosphate
- PyrF, Orotidine-5'-phosphate decarboxylase (COG0284; EC 4.1.1.23): LUA81_RS03610 (WP_218213911.1, 227 aa)
  orotidine 5'-phosphate + H(+) = UMP + CO2
- Adk, Adenylate kinase (COG0563; EC 2.7.4.3): LUA81_RS00400 (WP_218193920.1, 214 aa)
  AMP + ATP = 2 ADP
- PyrH, Uridylate kinase (COG0528; EC 2.7.4.22): LUA81_RS01090 (WP_218193804.1, 246 aa)
  UMP + ATP = UDP + ADP
- Ndk, Nucleoside diphosphate kinase (COG0105; EC 2.7.4.6): LUA81_RS01670 (WP_218193703.1, 139 aa)
  (1) a ribonucleoside 5'-diphosphate + ATP = a ribonucleoside 5'-triphosphate + ADP. (2) a 2'-deoxyribonucleoside 5'-diphosphate + ATP = a 2'-deoxyribonucleoside 5'-triphosphate + ADP
- PyrG, CTP synthase (UTP-ammonia lyase) (COG0504; EC 6.3.4.2): LUA81_RS02555 (WP_218194338.1, 541 aa)
  UTP + L-glutamine + ATP + H2O = CTP + L-glutamate + ADP + phosphate + 2 H(+)
Not found in this genome: PyrC (COG0418)
